MapMan bin: Protein biosynthesis > aminoacyl-tRNA synthetase activities > glutamyl-tRNA-dependent amidotransferase complex
Species: Calamus simplicifolius
Database: MapMan bin assignment (PLAZA 5.0)
Identifier: 17.2.8
Parent bin: Protein biosynthesis > aminoacyl-tRNA synthetase activities
Child terms with annotated genes: Protein biosynthesis > aminoacyl-tRNA synthetase activities > glutamyl-tRNA-dependent amidotransferase complex > component GatA (1); Protein biosynthesis > aminoacyl-tRNA synthetase activities > glutamyl-tRNA-dependent amidotransferase complex > component GatB (1); Protein biosynthesis > aminoacyl-tRNA synthetase activities > glutamyl-tRNA-dependent amidotransferase complex > component GatC (1)

Protein biosynthesis > aminoacyl-tRNA synthetase activities > glutamyl-tRNA-dependent amidotransferase complex > component GatA (1):
CALSI_Maker00049283

Protein biosynthesis > aminoacyl-tRNA synthetase activities > glutamyl-tRNA-dependent amidotransferase complex > component GatB (1):
CALSI_Maker00047909

Protein biosynthesis > aminoacyl-tRNA synthetase activities > glutamyl-tRNA-dependent amidotransferase complex > component GatC (1):
CALSI_Maker00000193
